One subsystem of Gut microbiome atlas model msp_1120, a genome-scale metabolic model of unclassified Roseburia (metagenomic species pangenome msp_1120): 16 reactions.
The model file names no subsystems; reactions are grouped by the subsystem or pathway that their identifiers have in BiGG, VMH, KEGG or MetaCyc, so a group may be only a fragment of its pathway.

1. L-Tyrosine:tRNA(Tyr) ligase (AMP-forming), EC 6.1.1.1
   ATP + H+ + L-Tyrosine + tRNA(Tyr) -> PPi + AMP + L-Tyrosyl-tRNA(Tyr)  (cytosol)

2. L-Alanine:tRNA(Ala) ligase (AMP-forming), EC 6.1.1.7
   ATP + L-Alanine + H+ + tRNA(Ala) -> PPi + AMP + L-Alanyl-tRNA  (cytosol)

3. L-Arginine:tRNA(Arg) ligase (AMP-forming), EC 6.1.1.19
   ATP + L-Arginine + H+ + tRNA(Arg) -> PPi + AMP + L-Arginyl-tRNA  (cytosol)

4. L-Asparagine:tRNA(Asn) ligase (AMP-forming), EC 6.1.1.22
   ATP + H+ + L-Asparagine + tRNA(Asn) -> PPi + AMP + Asn-tRNA(Asn)  (cytosol)

5. L-Cysteine:tRNA(Cys) ligase (AMP-forming), EC 6.1.1.16
   ATP + H+ + L-Cysteine + tRNA(Cys) -> PPi + AMP + L-Cysteinyl-tRNA(Cys)  (cytosol)

6. L-Glutamine:tRNA(Gln) ligase (AMP-forming), EC 6.1.1.18
   ATP + L-Glutamine + H+ + tRNA(Gln) -> PPi + AMP + Gln-tRNA(Gln)  (cytosol)

7. Glycine:tRNA(Gly) ligase (AMP-forming), EC 6.1.1.14
   ATP + Glycine + H+ + tRNA(Gly) -> PPi + AMP + Glycyl-tRNA(Gly)  (cytosol)

8. L-Isoleucine:tRNA(Ile) ligase (AMP-forming), EC 6.1.1.5
   ATP + H+ + L-Isoleucine + tRNA(Ile) -> PPi + AMP + L-Isoleucyl-tRNA(Ile)  (cytosol)

9. L-Leucine:tRNA(Leu) ligase (AMP-forming), EC 6.1.1.4
   ATP + H+ + L-Leucine + tRNA(Leu) -> PPi + AMP + L-Leucyl-tRNA  (cytosol)

10. L-Methionine:tRNAMet ligase (AMP-forming), EC 6.1.1.10
   ATP + L-Methionine + H+ + tRNA(Met) -> PPi + AMP + L-Methionyl-tRNA  (cytosol)

11. L-Phenylalanine:tRNA(Ala) ligase (AMP-forming), EC 6.1.1.20
   ATP + L-Phenylalanine + H+ + tRNA(Phe) -> PPi + AMP + L-Phenylalanyl-tRNA(Phe)  (cytosol)

12. L-Proline:tRNA(Pro) ligase (AMP-forming), EC 6.1.1.15
   ATP + H+ + L-Proline + tRNA(Pro) -> PPi + AMP + L-Prolyl-tRNA(Pro)  (cytosol)

13. L-Serine:tRNA(Ser) ligase (AMP-forming), EC 6.1.1.11
   ATP + L-Serine + tRNA(Ser) -> PPi + AMP + L-Seryl-tRNA(Ser)  (cytosol)

14. L-Tryptophan -tRNA(Trp) ligase (AMP-forming), EC 6.1.1.2
   ATP + L-Tryptophan + H+ + tRNA(Trp) -> PPi + AMP + L-Tryptophanyl-tRNA(Trp)  (cytosol)

15. L-Valine:tRNAVal ligase (AMP-forming), EC 6.1.1.9
   ATP + H+ + L-Valine + tRNA(Val) -> PPi + AMP + L-Valyl-tRNA(Val)  (cytosol)

16. L-Aspartate:tRNA(Asp) ligase (AMP-forming), EC 6.1.1.12, 6.1.1.23
   ATP + L-Aspartate + H+ + tRNA(Asp) -> PPi + AMP + L-Aspartyl-tRNA(Asp)  (cytosol)

Subsystem: Aminoacyl-tRNA biosynthesis